Biotin biosynthesis in Corchorus olitorius

Class: Cofactor biosynthesis. Proteins placed by automatic annotation (unreviewed entries).

Other members. Genes: COLO4_02254 (A0A1R3L197)
